MapMan bin: Phytohormone action > salicylic acid > perception and signal transduction
Species: Oryza sativa ssp. indica
Database: MapMan bin assignment (PLAZA 5.0)
Identifier: 11.8.2
Parent bin: Phytohormone action > salicylic acid
Child terms with annotated genes: Phytohormone action > salicylic acid > perception and signal transduction > receptor protein (NPR3/4) (2); Phytohormone action > salicylic acid > perception and signal transduction > receptor protein (NPR1) (1)

Phytohormone action > salicylic acid > perception and signal transduction > receptor protein (NPR3/4) (2):
OsR498G0102060100.01, OsR498G0306749000.01

Phytohormone action > salicylic acid > perception and signal transduction > receptor protein (NPR1) (1):
OsR498G0100328800.01
